D-glucarate degradation in Pseudideonella sakaiensis

Class: Carbohydrate acid metabolism. Proteins placed by automatic annotation (unreviewed entries).

Sub-pathway: 2,5-dioxopentanoate from D-glucarate
Step 1 of 2: glucarate dehydratase (EC 4.2.1.40). Genes: ISF6_1151 (A0A0K8NZM4)
  D-glucarate = 5-dehydro-4-deoxy-D-glucarate + H2O [RHEA:14573]
